phosphatidate metabolism, as a signaling molecule in Cladosiphon okamuranus
Subsystem of cokagem C.okamuranus carotenoid curated, a genome-scale metabolic model of Cladosiphon okamuranus. It holds 4 reactions and 14 genes.

1. phosphatidylinositol 4,5-bisphosphate lipase C
   a 1-phosphatidyl-1D-myo-inositol 4,5-bisphosphate + H2O -> a 1,2-diacyl-sn-glycerol + H+ + D-myo-inositol (1,4,5)-trisphosphate  (cytosol)
   Genes: g5060.t1

2. diacylglycerol kinase
   ATP + a 1,2-diacyl-sn-glycerol -> a 1,2-diacyl-sn-glycerol 3-phosphate + H+ + ADP  (cytosol)
   Genes: (g15760.t1) or (g9123.t1) or (g13748.t1) or (g13748.t2) or (g15759.t1) or (g4831.t1) or (g5809.t1) or (g6064.t1) or (g9122.t1) or (g6673.t1)

3. N-acylphosphatidylethanolamine-specific phospholipase D
   H2O + a phosphatidylcholine -> H+ + choline + a 1,2-diacyl-sn-glycerol 3-phosphate  (cytosol)
   Genes: g13449.t1

4. diacylglycerol pyrophosphate phosphatase
   a 1,2-diacyl-sn-glycerol 3-diphosphate + H2O -> a 1,2-diacyl-sn-glycerol 3-phosphate + phosphate + H+  (cytosol)
   Genes: (g17542.t1) or (g14424.t1)

Genes: g5060.t1, g15760.t1, g9123.t1, g13748.t1, g13748.t2, g15759.t1, g4831.t1, g5809.t1, g6064.t1, g9122.t1, g6673.t1, g13449.t1, g17542.t1, g14424.t1